Organism: Gulosibacter molinativorax ON4, genome GCF_003010915.2 (Actinomycetota); 9 of 10 orthologous groups of one pathway present.

- PyrB, Asparta (COG0540; Hte carbamoyltransferase, catalytic subunit): GMOLON4_RS03520 (WP_084147447.1, 351 aa)
- AllB, Dihydroorotase (COG0044; EC 3.5.2.3): GMOLON4_RS03525 (WP_051266652.1, 449 aa)
  (S)-dihydroorotate + H2O = N-carbamoyl-L-aspartate + H(+)
- PyrD, Dihydroorotate dehydrogenase (COG0167; EC 1.3.5.2): GMOLON4_RS02990 (WP_245575350.1, 370 aa)
  (S)-dihydroorotate + a quinone = orotate + a quinol
- PyrE, Orotate phosphoribosyltransferase (COG0461; EC 2.4.2.10): GMOLON4_RS11490 (WP_026936839.1, 184 aa)
  orotidine 5'-phosphate + diphosphate = orotate + 5-phospho-alpha-D-ribose 1-diphosphate
- PyrF, Orotidine-5'-phosphate decarboxylase (COG0284; EC 4.1.1.23): GMOLON4_RS03545 (WP_245575406.1, 296 aa)
  orotidine 5'-phosphate + H(+) = UMP + CO2
- Adk, Adenylate kinase (COG0563; EC 2.7.4.3): GMOLON4_RS15015 (WP_026935956.1, 199 aa)
  AMP + ATP = 2 ADP
- PyrH, Uridylate kinase (COG0528; EC 2.7.4.22): GMOLON4_RS00135 (WP_026937815.1, 248 aa)
  UMP + ATP = UDP + ADP
- Ndk, Nucleoside diphosphate kinase (COG0105; EC 2.7.4.6): GMOLON4_RS01180 (WP_026937415.1, 140 aa)
  (1) a ribonucleoside 5'-diphosphate + ATP = a ribonucleoside 5'-triphosphate + ADP. (2) a 2'-deoxyribonucleoside 5'-diphosphate + ATP = a 2'-deoxyribonucleoside 5'-triphosphate + ADP
- PyrG, CTP synthase (UTP-ammonia lyase) (COG0504; EC 6.3.4.2): GMOLON4_RS01880 (WP_026937919.1, 569 aa)
  UTP + L-glutamine + ATP + H2O = CTP + L-glutamate + ADP + phosphate + 2 H(+)
Not found in this genome: PyrC (COG0418)

Pathway or system: Pyrimidine biosynthesis.
